RNA biosynthesis > transcriptional regulation > Homeobox  transcription factor superfamily > transcription factor (zf-HD)
Triticum aestivum, MapMan bin assignment (PLAZA 5.0)

Identifier: 15.5.3.12
Parent bin: RNA biosynthesis > transcriptional regulation > Homeobox  transcription factor superfamily

Genes assigned to this bin (37):
LOC123045498 LOC123053346 LOC123058394 LOC123059109 LOC123059110 LOC123065461 LOC123066301 LOC123074562 LOC123077678 LOC123082337 LOC123082349 LOC123086753 LOC123091228 LOC123094368 LOC123096213 LOC123098097 LOC123103890 LOC123104027 LOC123106856 LOC123112118 LOC123112120 LOC123112256 LOC123115963 LOC123121651 LOC123121652
LOC123121775 LOC123124599 LOC123128139 LOC123137931 LOC123145227 LOC123172653 LOC123177626 LOC123189246 TraesCS1A03G1021700 TraesCS1D03G0142700 TraesCS3A03G0293000 TraesCS5A03G0581400
